Organism: Hirschia baltica ATCC 49814. Proteins placed by automatic annotation (unreviewed entries).

Sub-pathway: 1-deoxy-D-xylulose 5-phosphate from D-glyceraldehyde 3-phosphate and pyruvate
Step 1 of 1: 1-deoxy-D-xylulose-5-phosphate synthase (EC 2.2.1.7). Genes: dxs (Hbal_1188, C6XI54)
  D-glyceraldehyde 3-phosphate + pyruvate + H(+) = 1-deoxy-D-xylulose 5-phosphate + CO2 [RHEA:12605]

Pathway: 1-deoxy-D-xylulose 5-phosphate biosynthesis (metabolic intermediate biosynthesis) in Hirschia baltica ATCC 49814.
